Prephenate biosynthesis in Alishewanella jeotgali KCTC 22429

Class: Metabolic intermediate biosynthesis. Proteins placed by automatic annotation (unreviewed entries).

Sub-pathway: prephenate from chorismate
Step 1 of 1: chorismate mutase (EC 5.4.99.5); prephenate dehydratase (EC 4.2.1.51). Genes: AJE_03946 (H3ZBT2)
  chorismate = prephenate [RHEA:13897]
  prephenate + H(+) = 3-phenylpyruvate + CO2 + H2O [RHEA:21648]

Not placed at a step:
Other members. Genes: tyrA (AJE_03966, H3ZBT6)
